RNA processing > organelle machinery > pre-mRNA splicing > plastidial RNA splicing > group-II intron splicing > splicing factor (WSL4)
Glycine max, MapMan bin assignment (PLAZA 5.0)

Identifier: 16.11.4.1.1.11
Parent bin: RNA processing > organelle machinery > pre-mRNA splicing > plastidial RNA splicing > group-II intron splicing

Genes assigned to this bin (4):
LOC100790449 LOC100779493 LOC100790288 LOC100791459
